A KEGG organism pathway
Organism: Roseicyclus elongatus (Prokaryotes > Bacteria > Alphaproteobacteria > Roseicyclus)
The steps and any description are KEGG's general ones. This genome's genes are matched to them by orthology.

Reaction sequence 1:
Step 1: Pantothenate => D-4'-Phosphopantothenate. ATP + Pantothenate <=> ADP + D-4'-Phosphopantothenate (R03018, EC 2.7.1.33). Catalysed by type III pantothenate kinase: roselon_00167.
Step 2: D-4'-Phosphopantothenate => (R)-4'-Phosphopantothenoyl-L-cysteine. CTP + D-4'-Phosphopantothenate + L-Cysteine <=> CMP + Diphosphate + (R)-4'-Phosphopantothenoyl-L-cysteine (R04231, EC 6.3.2.5). Catalysed by phosphopantothenoylcysteine decarboxylase / phosphopantothenate---cysteine ligase: roselon_00394.
Step 3: (R)-4'-Phosphopantothenoyl-L-cysteine => Pantetheine 4'-phosphate. (R)-4'-Phosphopantothenoyl-L-cysteine <=> Pantetheine 4'-phosphate + CO2 (R03269, EC 4.1.1.36). Catalysed by phosphopantothenoylcysteine decarboxylase / phosphopantothenate---cysteine ligase: roselon_00394.
Step 4: Pantetheine 4'-phosphate <=> Dephospho-CoA. ATP + Pantetheine 4'-phosphate <=> Diphosphate + Dephospho-CoA (R03035, EC 2.7.7.3). Catalysed by pantetheine-phosphate adenylyltransferase: roselon_03113.
Step 5: Dephospho-CoA => CoA. ATP + Dephospho-CoA <=> ADP + CoA (R00130, EC 2.7.1.24). Catalysed by dephospho-CoA kinase: roselon_01062.

Reaction sequence 2:
Step 1: Uracil <=> 5,6-Dihydrouracil. 5,6-Dihydrouracil + NAD+ <=> Uracil + NADH + H+ (R00977, EC 1.3.1.1). Catalysed by dihydropyrimidine dehydrogenase (NAD+) subunit PreT: roselon_03394; dihydropyrimidine dehydrogenase (NAD+) subunit PreA: roselon_03393.
Step 2: 5,6-Dihydrouracil => 3-Ureidopropionate. 5,6-Dihydrouracil + H2O <=> 3-Ureidopropionate (R02269, EC 3.5.2.2). Catalysed by dihydropyrimidinase: roselon_03387, roselon_02268.
Step 3: 3-Ureidopropionate => beta-Alanine. 3-Ureidopropionate + H2O <=> beta-Alanine + CO2 + Ammonia (R00905, EC 3.5.1.6). Catalysed by beta-ureidopropionase / N-carbamoyl-L-amino-acid hydrolase: roselon_00770, roselon_03389.
Step 4: New starting compound: Thymine => (R)-5,6-Dihydrothymine. (R)-5,6-Dihydrothymine + NAD+ <=> Thymine + NADH + H+ (R11026, EC 1.3.1.1). Catalysed by dihydropyrimidine dehydrogenase (NAD+) subunit PreT: roselon_03394; dihydropyrimidine dehydrogenase (NAD+) subunit PreA: roselon_03393.
Step 5: (R)-5,6-Dihydrothymine => (R)-3-Ureidoisobutyrate. (R)-5,6-Dihydrothymine + H2O <=> (R)-3-Ureidoisobutyrate (R03055, EC 3.5.2.2). Catalysed by dihydropyrimidinase: roselon_03387, roselon_02268.
Step 6: (R)-3-Ureidoisobutyrate => (R)-3-Amino-2-methylpropanoate. (R)-3-Ureidoisobutyrate + H2O <=> (R)-3-Amino-2-methylpropanoate + CO2 + Ammonia (R04666, EC 3.5.1.6). Catalysed by beta-ureidopropionase / N-carbamoyl-L-amino-acid hydrolase: roselon_00770, roselon_03389.

Further reactions:
  2-Dehydropantoate <=> (R)-Pantoate. (R)-Pantoate + NADP+ <=> 2-Dehydropantoate + NADPH + H+ (R02472, EC 1.1.1.169). Catalysed by 2-dehydropantoate 2-reductase: roselon_01381, roselon_00332.
  L-Valine <=> 3-Methyl-2-oxobutanoic acid. L-Valine + 2-Oxoglutarate <=> 3-Methyl-2-oxobutanoic acid + L-Glutamate (R01214, EC 2.6.1.42). Catalysed by branched-chain amino acid aminotransferase: roselon_00913, roselon_01210, roselon_00412.
  3-Aminopropanal => beta-Alanine. 3-Aminopropanal + NAD+ + H2O <=> beta-Alanine + NADH + H+ (R00904, EC 1.2.1.3). Catalysed by aldehyde dehydrogenase (NAD+): roselon_00796.
  Pantetheine 4'-phosphate <=> Dephospho-CoA. Dephospho-CoA + H2O <=> Pantetheine 4'-phosphate + AMP (R03036, EC 3.6.1.9). Catalysed by nucleoside triphosphate diphosphatase: roselon_02905.
  CoA + Apo-[acyl-carrier protein] => Acyl-carrier protein + Adenosine 3',5'-bisphosphate. CoA + Apo-[acyl-carrier protein] <=> Adenosine 3',5'-bisphosphate + Acyl-carrier protein (R01625, EC 2.7.8.7). Catalysed by holo-[acyl-carrier protein] synthase: roselon_01500.
  Pyruvate => (S)-2-Acetolactate. (S)-2-Acetolactate + CO2 <=> 2 Pyruvate (R00226, EC 2.2.1.6). Catalysed by acetolactate synthase I/II/III large subunit: roselon_03129, roselon_01241; acetolactate synthase I/III small subunit: roselon_03132.
  (S)-2-Acetolactate => (R)-2,3-Dihydroxy-3-methylbutanoate. (R)-2,3-Dihydroxy-3-methylbutanoate + NADP+ <=> (S)-2-Acetolactate + NADPH + H+ (R04439, EC 1.1.1.86). Catalysed by ketol-acid reductoisomerase: roselon_02078.
  Pantetheine => Pantetheine 4'-phosphate. ATP + Pantetheine <=> ADP + Pantetheine 4'-phosphate (R02971, EC 2.7.1.33). Catalysed by type III pantothenate kinase: roselon_00167.
  N-((R)-Pantothenoyl)-L-cysteine => (R)-4'-Phosphopantothenoyl-L-cysteine. ATP + N-((R)-Pantothenoyl)-L-cysteine <=> ADP + (R)-4'-Phosphopantothenoyl-L-cysteine (R04391, EC 2.7.1.33). Catalysed by type III pantothenate kinase: roselon_00167.

The pathway described above: Pantothenate and CoA biosynthesis - Roseicyclus elongatus
KEGG pathway red00770
Class: Metabolism > Metabolism of cofactors and vitamins

Modules complete in this genome:
  Pyrimidine degradation, uracil => beta-alanine, thymine => 3-aminoisobutanoate (M00046)
  Coenzyme A biosynthesis, pantothenate => CoA (M00120)
